1,6-anhydro-N-acetylmuramate degradation in Methylobacterium pseudosasicola

Class: Amino-sugar metabolism. Proteins placed by automatic annotation (unreviewed entries).

Member: anhydro-N-acetylmuramic acid kinase (EC 2.7.1.170). Genes: anmK (SAMN05192568_101296, A0A1I4L3N4)
  1,6-anhydro-N-acetyl-beta-muramate + ATP + H2O = N-acetyl-D-muramate 6-phosphate + ADP + H(+) [RHEA:24952]
